# Ubiquinone and other terpenoid-quinone biosynthesis - Enterococcus mundtii
KEGG pathway emu00130
Organism: Enterococcus mundtii (Prokaryotes > Bacteria > Bacilli > Enterococcus)
Derived from the reference map by orthology, which does not show that the pathway is active here.
Class: Metabolism > Metabolism of cofactors and vitamins

Ubiquinone (UQ), also called coenzyme Q, and plastoquinone (PQ) are electron carriers in oxidative phosphorylation and photosynthesis, respectively. The quinoid nucleus of ubiquinone is derived from the shikimate pathway; 4-hydroxybenzoate is directly formed from chorismate in bacteria, while it can be formed from either chorismate or tyrosine in yeast. The following biosynthesis of terpenoid moiety involves reactions of prenylation, decarboxylation, and three hydroxylations alternating with three methylations. The order of these reactions are somewhat different between bacteria and yeast. Phylloquinone (vitamin K1), menaquinone (vitamin K2), and tocopherol (vitamin E) are fat-soluble vitamins. Phylloquinone is a compound present in all photosynthetic plants serving as a cofactor for photosystem I-mediated electron transport. Menaquinone is an obligatory component of the electron-transfer pathway in bacteria.

[Menaquinone biosynthesis, chorismate (+ polyprenyl-PP) => menaquinol (module M00116, partly present)]
1. Chorismate <=> Isochorismate (R01717, EC 5.4.4.2). Catalysed by menaquinone-specific isochorismate synthase: EMQU_1439.
2. Isochorismate => 2-Succinyl-5-enolpyruvyl-6-hydroxy-3-cyclohexene-1-carboxylate. Isochorismate + 2-Oxoglutarate <=> 2-Succinyl-5-enolpyruvyl-6-hydroxy-3-cyclohexene-1-carboxylate + CO2 (R08165, EC 2.2.1.9). Catalysed by 2-succinyl-5-enolpyruvyl-6-hydroxy-3-cyclohexene-1-carboxylate synthase: EMQU_1438.
3. 2-Succinyl-5-enolpyruvyl-6-hydroxy-3-cyclohexene-1-carboxylate => (1R,6R)-6-Hydroxy-2-succinylcyclohexa-2,4-diene-1-carboxylate. 2-Succinyl-5-enolpyruvyl-6-hydroxy-3-cyclohexene-1-carboxylate <=> (1R,6R)-6-Hydroxy-2-succinylcyclohexa-2,4-diene-1-carboxylate + Pyruvate (R08166, EC 4.2.99.20). Catalysed by 2-succinyl-6-hydroxy-2,4-cyclohexadiene-1-carboxylate synthase: menH (EMQU_1437).
4. (1R,6R)-6-Hydroxy-2-succinylcyclohexa-2,4-diene-1-carboxylate => 2-Succinylbenzoate. 2-Succinylbenzoate + H2O <=> (1R,6R)-6-Hydroxy-2-succinylcyclohexa-2,4-diene-1-carboxylate (R04031, EC 4.2.1.113). Catalysed by o-succinylbenzoate synthase: EMQU_1436.
5. 2-Succinylbenzoate => 2-Succinylbenzoyl-CoA. ATP + 2-Succinylbenzoate + CoA <=> AMP + Diphosphate + 2-Succinylbenzoyl-CoA (R04030, EC 6.2.1.26). Catalysed by o-succinylbenzoate---CoA ligase: EMQU_1440.
6. 2-Succinylbenzoyl-CoA <=> 1,4-Dihydroxy-2-naphthoyl-CoA. 2-Succinylbenzoyl-CoA <=> 1,4-Dihydroxy-2-naphthoyl-CoA + H2O (R07263, EC 4.1.3.36). Catalysed by naphthoate synthase: EMQU_1441.
7. 1,4-Dihydroxy-2-naphthoyl-CoA => 1,4-Dihydroxy-2-naphthoate. 1,4-Dihydroxy-2-naphthoyl-CoA + H2O <=> 1,4-Dihydroxy-2-naphthoate + CoA (R07262, EC 3.1.2.28). Catalysed by 1,4-dihydroxy-2-naphthoyl-CoA hydrolase: EMQU_1451.
8. 1,4-Dihydroxy-2-naphthoate + all-trans-Polyprenyl diphosphate => Demethylmenaquinol. all-trans-Polyprenyl diphosphate + 1,4-Dihydroxy-2-naphthoate <=> Demethylmenaquinol + Diphosphate + CO2 (R10757, EC 2.5.1.74). Catalysed by 1,4-dihydroxy-2-naphthoate polyprenyltransferase: EMQU_2846.
9. Demethylmenaquinol => Menaquinol. Reaction R09736. No gene is listed for this step.

[Further reactions]
  2,3-Dimethyl-5-phytylquinol <=> gamma-Tocopherol (R07502, EC 5.5.1.24). Catalysed by tocopherol cyclase: EMQU_0164.
  2-Methyl-6-phytylquinol <=> delta-Tocopherol (R07503, EC 5.5.1.24). Catalysed by tocopherol cyclase: EMQU_0164.
  6-Geranylgeranyl-2,3-dimethylbenzene-1,4-diol => gamma-Tocotrienol. gamma-Tocotrienol <=> 6-Geranylgeranyl-2,3-dimethylbenzene-1,4-diol (R10624, EC 5.5.1.24). Catalysed by tocopherol cyclase: EMQU_0164.
  6-Geranylgeranyl-2-methylbenzene-1,4-diol => delta-Tocotrienol. delta-Tocotrienol <=> 6-Geranylgeranyl-2-methylbenzene-1,4-diol (R10623, EC 5.5.1.24). Catalysed by tocopherol cyclase: EMQU_0164.
  Phylloquinone => Phylloquinol. Phylloquinone + NADH + H+ <=> Phylloquinol + NAD+ (R03816, EC 1.6.5.2). Catalysed by NAD(P)H dehydrogenase (quinone): EMQU_2779.
  Menaquinone => Menaquinol. Menaquinone + H+ + NADH <=> Menaquinol + NAD+ (R02964, EC 1.6.5.2). Catalysed by NAD(P)H dehydrogenase (quinone): EMQU_2779.

[Compounds on the reference map, across all species]
L-Tyrosine; 4-Hydroxybenzoate; p-Coumaroyl-CoA; Chorismate; Geranyl diphosphate; Geranylgeranyl diphosphate; Ubiquinol; trans-Cinnamate; Homogentisate; 4-Coumarate; Menaquinone; Isochorismate; 3-(4-Hydroxyphenyl)pyruvate; Phylloquinone; alpha-Tocopherol; gamma-Tocopherol; 2-Succinylbenzoate; 4-Hydroxybenzoyl-CoA; 2-Succinylbenzoyl-CoA; Phylloquinol; 1,4-Dihydroxy-2-naphthoate; (R)-3-(4-Hydroxyphenyl)lactate; 4-(beta-D-Glucosyloxy)benzoate; all-trans-Nonaprenyl diphosphate; Phytyl diphosphate; 2-Polyprenylphenol; (1R,6R)-6-Hydroxy-2-succinylcyclohexa-2,4-diene-1-carboxylate; Menaquinol; all-trans-Polyprenyl diphosphate; 4-Hydroxy-3-polyprenylbenzoate; Vitamin K1 epoxide; Spirodilactone; Geranylhydroquinone; 2-Phytyl-1,4-naphthoquinone; delta-Tocopherol; beta-Tocopherol; alpha-Tocotrienol; beta-Tocotrienol; gamma-Tocotrienol; delta-Tocotrienol; 1,4-Dihydroxy-2-naphthoyl-CoA; 2-Methyl-6-phytylquinol; 2,3-Dimethyl-5-phytylquinol; 2-Succinyl-5-enolpyruvyl-6-hydroxy-3-cyclohexene-1-carboxylate; Plastoquinol-9; Futalosine; Dehypoxanthine futalosine; Cyclic dehypoxanthine futalosine; 1,4-Dihydroxy-6-naphthoate; Shikonin; 2-Polyprenyl-6-hydroxyphenol; 2-Polyprenyl-6-methoxyphenol; 3,4-Dihydroxy-5-polyprenylbenzoate; 3-Methoxy-4-hydroxy-5-polyprenylbenzoate; 2-Methyl-6-solanyl-1,4-benzoquinol; Geranyl-hydroxybenzoate; 3''-Hydroxy-geranylhydroquinone; Deoxyshikonin; Dihydroechinofuran; Dihydroshikonofuran; Demethylmenaquinol; 2-Methoxy-6-all-trans-polyprenyl-1,4-benzoquinol; 5-Methoxy-2-methyl-3-(all-trans-polyprenyl)benzene-1,4-diol; 2,3-Epoxymenaquinone; 6-Geranylgeranyl-2-methylbenzene-1,4-diol; 6-Geranylgeranyl-2,3-dimethylbenzene-1,4-diol; 3-[(1-Carboxyvinyl)oxy]benzoate; 6-Amino-6-deoxyfutalosine; Demethylphylloquinol; 3-Demethylubiquinol; 2-Carboxy-1,4-naphthoquinone

[Related pathways]
  Oxidative phosphorylation; Phenylalanine, tyrosine and tryptophan biosynthesis; Terpenoid backbone biosynthesis
